A KEGG organism pathway
Organism: Pseudoalteromonas phenolica (Prokaryotes > Bacteria > other Gammaproteobacteria > Pseudoalteromonas)
Genes are placed on KEGG's reference pathway by orthology. The organism may not use every step.

## Reaction sequence 1
1) Choline => Betaine aldehyde. Choline + Acceptor <=> Betaine aldehyde + Reduced acceptor (R01025, EC 1.1.99.1). Catalysed by choline dehydrogenase: PP2015_1234.
2) Betaine aldehyde => Betaine. Betaine aldehyde + NAD+ + H2O <=> Betaine + NADH + 2 H+ (R02565, EC 1.2.1.8). Catalysed by betaine-aldehyde dehydrogenase: PP2015_1235. Alternatively: Betaine aldehyde + NADP+ + H2O <=> Betaine + NADPH + 2 H+ (R02566, EC 1.2.1.8). Catalysed by betaine-aldehyde dehydrogenase: PP2015_1235.

## Reaction sequence 2 (genes listed for only part of it)
1) Tetrahydrofolate <=> 5,10-Methylenetetrahydrofolate. 5,10-Methylenetetrahydrofolate + Glycine + H2O <=> Tetrahydrofolate + L-Serine (R00945, EC 2.1.2.1). Catalysed by glycine hydroxymethyltransferase: PP2015_2687.
2) 5,10-Methylenetetrahydrofolate <=> 5,10-Methenyltetrahydrofolate. 5,10-Methylenetetrahydrofolate + NADP+ <=> 5,10-Methenyltetrahydrofolate + NADPH (R01220, EC 1.5.1.5). Catalysed by methylenetetrahydrofolate dehydrogenase (NADP+) / methenyltetrahydrofolate cyclohydrolase: PP2015_2545.
3) 5,10-Methenyltetrahydrofolate <=> 10-Formyltetrahydrofolate. 5,10-Methenyltetrahydrofolate + H2O <=> 10-Formyltetrahydrofolate + H+ (R01655, EC 3.5.4.9). Catalysed by methylenetetrahydrofolate dehydrogenase (NADP+) / methenyltetrahydrofolate cyclohydrolase: PP2015_2545.
4) 10-Formyltetrahydrofolate <=> Tetrahydrofolate. Reaction R00943. No gene is listed for this step.

## Further reactions
- L-Methionine => S-Adenosyl-L-methionine. Orthophosphate + Diphosphate + S-Adenosyl-L-methionine <=> ATP + L-Methionine + H2O (R00177, EC 2.5.1.6). Catalysed by S-adenosylmethionine synthetase: PP2015_2698, PP2015_48.
- 5-Methyltetrahydrofolate <=> Tetrahydrofolate. 5-Methyltetrahydrofolate + L-Homocysteine <=> Tetrahydrofolate + L-Methionine (R00946, EC 2.1.1.13). Catalysed by 5-methyltetrahydrofolate--homocysteine methyltransferase: PP2015_2049, PP2015_2050.
- Tetrahydrofolate <=> 5,10-Methylenetetrahydrofolate. [Protein]-S8-aminomethyldihydrolipoyllysine + Tetrahydrofolate <=> Dihydrolipoylprotein + 5,10-Methylenetetrahydrofolate + Ammonia (R04125, EC 2.1.2.10). Catalysed by glycine cleavage system T protein (aminomethyltransferase): PP2015_597.
- 5,10-Methylenetetrahydrofolate <=> Dihydrofolate. dUMP + 5,10-Methylenetetrahydrofolate <=> Dihydrofolate + dTMP (R02101, EC 2.1.1.45). Catalysed by thymidylate synthase: PP2015_2093.
- Dihydrofolate <=> Tetrahydrofolate. Tetrahydrofolate + NAD+ <=> Dihydrofolate + NADH + H+ (R00936, EC 1.5.1.3). Catalysed by dihydrofolate reductase: PP2015_2774; dihydromonapterin reductase / dihydrofolate reductase: PP2015_40.
- Dihydrofolate <=> Tetrahydrofolate. Tetrahydrofolate + NADP+ <=> Dihydrofolate + NADPH + H+ (R00939, EC 1.5.1.3). Catalysed by dihydrofolate reductase: PP2015_2774; dihydromonapterin reductase / dihydrofolate reductase: PP2015_40.
- 5,10-Methenyltetrahydrofolate => Folinic acid. Folinic acid <=> 5,10-Methenyltetrahydrofolate + H2O (R02300, EC 2.1.2.10). Catalysed by glycine cleavage system T protein (aminomethyltransferase): PP2015_597.
- Folinic acid => 5,10-Methenyltetrahydrofolate. ATP + Folinic acid + H+ <=> ADP + Orthophosphate + 5,10-Methenyltetrahydrofolate (R02301, EC 6.3.3.2). Catalysed by 5-formyltetrahydrofolate cyclo-ligase: PP2015_2748.
- 5,10-Methenyltetrahydrofolate => Tetrahydrofolate. 5'-Phosphoribosylglycinamide + 5,10-Methenyltetrahydrofolate + H2O <=> 5'-Phosphoribosyl-N-formylglycinamide + Tetrahydrofolate (R04326, EC 2.1.2.2). Catalysed by phosphoribosylglycinamide formyltransferase 1: PP2015_1369.
- 10-Formyltetrahydrofolate => Tetrahydrofolate. 10-Formyltetrahydrofolate + H2O <=> Formate + Tetrahydrofolate (R00944, EC 3.5.1.10). Catalysed by formyltetrahydrofolate deformylase: PP2015_532.
- 10-Formyltetrahydrofolate <=> Tetrahydrofolate. 10-Formyltetrahydrofolate + 5'-Phosphoribosylglycinamide <=> Tetrahydrofolate + 5'-Phosphoribosyl-N-formylglycinamide (R04325, EC 2.1.2.2). Catalysed by phosphoribosylglycinamide formyltransferase 1: PP2015_1369.
- 10-Formyltetrahydrofolate <=> Tetrahydrofolate. 10-Formyltetrahydrofolate + 1-(5'-Phosphoribosyl)-5-amino-4-imidazolecarboxamide <=> Tetrahydrofolate + 1-(5'-Phosphoribosyl)-5-formamido-4-imidazolecarboxamide (R04560, EC 2.1.2.3). Catalysed by phosphoribosylaminoimidazolecarboxamide formyltransferase / IMP cyclohydrolase: PP2015_2801.
- Folate => Tetrahydrofolate. Tetrahydrofolate + 2 NAD+ <=> Folate + 2 NADH + 2 H+ (R00937, EC 1.5.1.3). Catalysed by dihydrofolate reductase: PP2015_2774.
- Folate => Tetrahydrofolate. Tetrahydrofolate + 2 NADP+ <=> Folate + 2 NADPH + 2 H+ (R00940, EC 1.5.1.3). Catalysed by dihydrofolate reductase: PP2015_2774.
- Folate <=> Dihydrofolate. Dihydrofolate + NAD+ <=> Folate + NADH + H+ (R02235, EC 1.5.1.3). Catalysed by dihydrofolate reductase: PP2015_2774.
- Folate <=> Dihydrofolate. Dihydrofolate + NADP+ <=> Folate + NADPH + H+ (R02236, EC 1.5.1.3). Catalysed by dihydrofolate reductase: PP2015_2774.

## Other genes on the map
- PP2015_599: Glycine dehydrogenase [K00281; EC 1.4.4.2]
- PP2015_2473: Dihydrolipoyl dehydrogenase [K00382; EC 1.8.1.4]
- PP2015_598: Glycine cleavage system H protein [K02437]

The pathway described above: One carbon pool by folate - Pseudoalteromonas phenolica
KEGG pathway pphe00670
Class: Metabolism > Metabolism of cofactors and vitamins

## Modules complete in this genome
- Tetrahydrofolate biosynthesis, GTP => THF (M00126)
- Betaine biosynthesis, choline => betaine (M00555)
- Glycine cleavage system (M00621)
